Organism: Neorickettsia risticii str. Illinois. Proteins placed by automatic annotation (unreviewed entries).

Member: cysteine desulfurase (EC 2.8.1.7). Genes: iscS (NRI_0294, C6V4G5)
  (sulfur carrier)-H + L-cysteine = (sulfur carrier)-SH + L-alanine [RHEA:43892]

Pathway: iron-sulfur cluster biosynthesis (cofactor biosynthesis) in Neorickettsia risticii str. Illinois.
